Hydrogen sulfide biosynthesis in Roseospira navarrensis

Class: Sulfur metabolism. Proteins placed by automatic annotation (unreviewed entries).

Sub-pathway: sulfite from sulfate
Step 1 of 3: sulfate adenylyltransferase (EC 2.7.7.4). Genes: cysD (GHC57_03825, A0A7X1ZE97)
  sulfate + ATP + H(+) = adenosine 5'-phosphosulfate + diphosphate [RHEA:18133]
Step 1 of 3: sulfate adenylyltransferase (EC 2.7.7.4); adenylyl-sulfate kinase (EC 2.7.1.25). Genes: cysN (GHC57_03830, A0A7X1ZDP5)
  sulfate + ATP + H(+) = adenosine 5'-phosphosulfate + diphosphate [RHEA:18133]
  adenosine 5'-phosphosulfate + ATP = 3'-phosphoadenylyl sulfate + ADP + H(+) [RHEA:24152]
